Organism: Hordeum vulgare
Source: MapMan bin assignment (PLAZA 5.0)

Component GatA (1):
Horvu_MOREX_2H01G715300

Component GatB (2):
Horvu_MOREX_2H01G378800 Horvu_MOREX_6H01G120900

Component GatC (1):
Horvu_MOREX_5H01G542100

MapMan bin: Protein biosynthesis > aminoacyl-tRNA synthetase activities > glutamyl-tRNA-dependent amidotransferase complex
Identifier: 17.2.8
Parent bin: Protein biosynthesis > aminoacyl-tRNA synthetase activities
Child terms with annotated genes: Protein biosynthesis > aminoacyl-tRNA synthetase activities > glutamyl-tRNA-dependent amidotransferase complex > component GatA (1); Protein biosynthesis > aminoacyl-tRNA synthetase activities > glutamyl-tRNA-dependent amidotransferase complex > component GatB (2); Protein biosynthesis > aminoacyl-tRNA synthetase activities > glutamyl-tRNA-dependent amidotransferase complex > component GatC (1)
